1,2-propanediol degradation in Proteiniborus ethanoligenes

Class: Polyol metabolism. Proteins placed by automatic annotation (unreviewed entries).

Member: phosphate propanoyltransferase (EC 2.3.1.222). Genes: SAMN05660462_01681 (A0A1H3PXF3)
  propanoyl-CoA + phosphate = propanoyl phosphate + CoA [RHEA:28046]
